# Protein homeostasis > ubiquitin-proteasome system > 26S proteasome > 20S core particle > beta-type components > component beta type-1

Organism: Elaeis guineensis
Source: MapMan bin assignment (PLAZA 5.0)

Genes assigned to this bin (1):
- p5.00_sc00077_p0036

Identifier: 19.2.5.1.2.1
Parent bin: Protein homeostasis > ubiquitin-proteasome system > 26S proteasome > 20S core particle > beta-type components
